Organism: Weissella bombi. Proteins placed by automatic annotation (unreviewed entries).

Member: glucose-6-phosphate isomerase (EC 5.3.1.9). Genes: pgi (GA0061074_10757, A0A1C4AW40)
  alpha-D-glucose 6-phosphate = beta-D-fructose 6-phosphate [RHEA:11816]
Member: triose-phosphate isomerase (EC 5.3.1.1). Genes: GA0061074_10452 (A0A1C4A7H3), GA0061074_10727 (A0A1C4AUM2)
  D-glyceraldehyde 3-phosphate = dihydroxyacetone phosphate [RHEA:18585]

Pathway: gluconeogenesis (carbohydrate biosynthesis) in Weissella bombi.
